Pathway: Mitophagy - animal - Bombus bifarius (two-form bumblebee)
KEGG pathway bbif04137
Organism: Bombus bifarius (two-form bumblebee) (Eukaryotes > Animals > Insects > Hymenoptera)
The steps and any description are KEGG's general ones. This genome's genes are matched to them by orthology.
Class: Cellular Processes > Transport and catabolism

Interactions and regulation (reference wiring, genes placed by orthology):
  117217092 [AMFR] activates the complex of RpL40 group (RpL40, RpS27A, 117208609 [UBB_C], Ubi-p63E) + Marf group (Marf, Miro, Tom70, 117204392 [FKBP8]) by ubiquitination.
  Smurf activates the complex of RpL40 group + Marf group by ubiquitination.
  117216177 [MARCH5] activates the complex of RpL40 group + Marf group by ubiquitination.
  117217110 [AMBRA1] activates Pink1 and HUWE1.
  Pink1 activates 117213967 [BCL2L1] by phosphorylation.
  117213967 [BCL2L1] inhibits 117213827 [PGAM5]/117213828 [PGAM5].
  117213827 [PGAM5]/117213828 [PGAM5] inhibits 117209508 [FUNDC1] by dephosphorylation.
  117209508 [FUNDC1] binds Atg8a/117206823 [MAP1LC].
  HUWE1 activates the complex of RpL40 group + Marf group by ubiquitination.
  The complex of Pink1 + Tom70 + Tom20 + Tom7 activates 117208328 [SIAH1], ari-1 and Atg6.
  The complex of Pink1 + Tom70 + Tom20 + Tom7 activates park by phosphorylation.
  ari-1 activates the complex of RpL40 group + Marf group by ubiquitination.
  117208328 [SIAH1] activates the complex of RpL40 group + Marf group by ubiquitination.
  park activates the complex of RpL40 group + Marf group by ubiquitination.
  park inhibits Marf.
  Marf binds Opa1.
  Mul1 activates the complex of RpL40 group + Marf group by ubiquitination.
  IKKepsilon activates ref(2)P by phosphorylation.
  ref(2)P binds Atg8a/117206823 [MAP1LC].
  117216805 [USP8] activates park.
  Usp30 inhibits Marf group.
  Marf group binds ref(2)P.
  CkIIalpha/CkIIbeta inhibits 117209508 [FUNDC1] by phosphorylation.
  Src64B inhibits 117209508 [FUNDC1] by phosphorylation.
  BNIP3 binds Atg8a/117206823 [MAP1LC].
  PEK activates eIF2alpha by phosphorylation.
  eIF2alpha activates crc.
  crc induces expression of park.
  Ras85D/Ras64B/117216579 [MRAS] indirectly activates sima.
  sima induces expression of BNIP3.
  bsk activates Jra by phosphorylation.
  117204392 [FKBP8] binds Atg8a/117206823 [MAP1LC].
  Mul1 binds Atg8a/117206823 [MAP1LC].
  Phb2 binds Atg8a/117206823 [MAP1LC].
  117217309 [MTX] binds Atg8a/117206823 [MAP1LC].
  Rabex-5 activates Rab5.
  The complex of Mon1 + Ccz1 activates Rab7.
  park indirectly activates Mitf.
  Fis1 activates Tbc1d15-17.
  Tbc1d15-17 activates Rab7.

Genes:
  RpL40 (117212310): ubiquitin-60S ribosomal protein L40 [K02927]
  RpS27A (117205718): ubiquitin-40S ribosomal protein S27a [K02977]
  CkIIalpha (117213995): casein kinase II subunit alpha isoform X1 [K03097; EC 2.7.11.1]
  CkIIbeta (117206036): casein kinase II subunit beta isoform X1 [K03115]
  eIF2alpha (117210591): translation initiation factor 2 subunit 1 [K03237]
  crc (117205230): cyclic AMP-dependent transcription factor ATF-4 [K04374]
  bsk (117210694): stress-activated protein kinase JNK isoform X1 [K04440; EC 2.7.11.24]
  Jra (117207147): transcription factor AP-1 [K04448]
  117208328: E3 ubiquitin-protein ligase SIAH1-like [K04506; EC 2.3.2.27]
  park (117217213): E3 ubiquitin-protein ligase parkin [K04556; EC 2.3.2.31]
  117213967: uncharacterized protein LOC117213967 [K04570]
  Smurf (117211752): E3 ubiquitin-protein ligase SMURF1 isoform X1 [K04678; EC 2.3.2.26]
  IKKepsilon (117209723): inhibitor of nuclear factor kappa-B kinase subunit epsilon isoform X1 [K05410; EC 2.7.11.10]
  Pink1 (117214355): serine/threonine-protein kinase PINK1, mitochondrial [K05688; EC 2.7.11.1]
  Src64B (117207120): tyrosine-protein kinase Src64B isoform X1 [K05704; EC 2.7.10.2]
  Marf (117211371): transmembrane GTPase Marf isoform X1 [K06030; EC 3.6.5.-]
  Ras85D (117208409): ras-like protein 1 [K07827]
  Ras64B (117217021): ras-like protein 2 isoform X1 [K07830]
  117216579: ras-related protein M-Ras-like [K07831]
  Miro (117207081): mitochondrial Rho GTPase isoform X1 [K07870; EC 3.6.5.-]
  Rab5 (117204914): ras-related protein Rab-5C [K07887, K07888]
  Rab7 (117204801): ras-related protein Rab-7a [K07897; EC 3.6.5.2]
  sima (117205451): hypoxia-inducible factor 1 alpha [K08268]
  Atg6 (117204780): beclin-1-like protein isoform X1 [K08334]
  Atg8a (117205019): gamma-aminobutyric acid receptor-associated protein [K08341]
  117208609: polyubiquitin [K08770]
  Ubi-p63E (117216153): polyubiquitin-A isoform X1 [K08770]
  PEK (117209142): eukaryotic translation initiation factor 2-alpha kinase [K08860; EC 2.7.11.1]
  foxo (117212934): forkhead box protein O3 [K09408]
  Mitf (117208363): microphthalmia-associated transcription factor [K09455]
  117204392: peptidyl-prolyl cis-trans isomerase FKBP8-like isoform X1 [K09574; EC 5.2.1.8]
  117206823: microtubule-associated proteins 1A/1B light chain 3A-like [K10435]
  HUWE1 (117216762): E3 ubiquitin-protein ligase HUWE1-like isoform X1 [K10592; EC 2.3.2.26]
  117217092: E3 ubiquitin-protein ligase AMFR-like [K10636; EC 2.3.2.36]
  117216177: E3 ubiquitin-protein ligase MARCH5-like [K10660; EC 2.3.2.27]
  117216805: ubiquitin carboxyl-terminal hydrolase 8-like isoform X1 [K11839; EC 3.4.19.12]
  Usp30 (117207767): ubiquitin carboxyl-terminal hydrolase 30 homolog [K11851; EC 3.4.19.12]
  ari-1 (117213935): potential E3 ubiquitin-protein ligase ariadne-1 [K11968; EC 2.3.2.31]
  TER94 (117212694): transitional endoplasmic reticulum ATPase TER94 [K13525]
  ref(2)P (117206630): sequestosome-1-like [K14381]
  BNIP3 (117210550): BCL2/adenovirus E1B 19 kDa protein-interacting protein 3 [K15464]
  117213827: serine/threonine-protein phosphatase PGAM5, mitochondrial-like [K15637; EC 3.1.3.16]
  117213828: serine/threonine-protein phosphatase PGAM5, mitochondrial-like [K15637; EC 3.1.3.16]
  Mul1 (117209198): mitochondrial E3 ubiquitin protein ligase 1 [K15688; EC 2.3.2.27]
  Opa1 (117214270): dynamin-like 120 kDa protein, mitochondrial isoform X1 [K17079; EC 3.6.5.5]
  Phb2 (117205909): prohibitin 2 [K17081]
  Tom70 (117213752): mitochondrial import receptor subunit TOM70 [K17768]
  Tom20 (117206546): mitochondrial import receptor subunit TOM20 [K17770]
  Tom7 (117205778): mitochondrial import receptor subunit TOM7 homolog [K17771]
  117217309: metaxin-2-like [K17776]
  Atg9 (117216870): autophagy-related protein 9A isoform X1 [K17907]
  Fis1 (117210471): mitochondrial fission 1 protein [K17969]
  117217110: activating molecule in BECN1-regulated autophagy protein 1-like isoform X1 [K17985]
  117209508: FUN14 domain-containing protein 2 isoform X1 [K17986]
  Rabex-5 (117211974): rab5 GDP/GTP exchange factor [K20131]
  Tbc1d15-17 (117211828): TBC1 domain family member 15-like isoform X1 [K20168]
  Mon1 (117213069): vacuolar fusion protein MON1 homolog A [K20195]
  Ccz1 (117215617): vacuolar fusion protein CCZ1 homolog [K27045]
